Ligand: THBS4
Organism: Bos taurus
Protein name: Thrombospondin-4

Receptors in cell-cell communication lists:
1. ITGA5 (Integrin alpha-5): listed by ConnectomeDB2025; inferred from the human pair; PMID 32567740
2. ITGB1 (Integrin beta-1): listed by ConnectomeDB2025; inferred from the human pair; PMID 32567740
3. ITGB5 (Integrin beta-5): listed by ConnectomeDB2025; inferred from the human pair; PMID 32567740
4. NOTCH1: listed by ConnectomeDB2025; inferred from the human pair; PMID 23615612